A KEGG organism pathway
Organism: Neisseria chenwenguii (Prokaryotes > Bacteria > Betaproteobacteria > Neisseria)
Projected from a reference pathway through KEGG orthologs, so not all of it need apply to this organism.

[Reaction sequence 1 (genes listed for only part of it)]
(1) UDP-N-acetyl-alpha-D-glucosamine => UDP-3-O-(3-hydroxytetradecanoyl)-N-acetylglucosamine. (3R)-3-Hydroxytetradecanoyl-[acyl-carrier protein] + UDP-N-acetyl-alpha-D-glucosamine <=> Acyl-carrier protein + UDP-3-O-(3-hydroxytetradecanoyl)-N-acetylglucosamine (R04567, EC 2.3.1.129). Catalysed by UDP-N-acetylglucosamine acyltransferase: BG910_05275.
(2) UDP-3-O-(3-hydroxytetradecanoyl)-N-acetylglucosamine => UDP-3-O-(3-hydroxytetradecanoyl)-D-glucosamine. UDP-3-O-(3-hydroxytetradecanoyl)-N-acetylglucosamine + H2O <=> UDP-3-O-(3-hydroxytetradecanoyl)-D-glucosamine + Acetate (R04587, EC 3.5.1.108). Catalysed by UDP-3-O-[3-hydroxymyristoyl] N-acetylglucosamine deacetylase: BG910_05855.
(3) UDP-3-O-(3-hydroxytetradecanoyl)-D-glucosamine => UDP-2,3-bis(3-hydroxytetradecanoyl)glucosamine. UDP-3-O-(3-hydroxytetradecanoyl)-D-glucosamine + (3R)-3-Hydroxytetradecanoyl-[acyl-carrier protein] <=> UDP-2,3-bis(3-hydroxytetradecanoyl)glucosamine + Acyl-carrier protein (R04550, EC 2.3.1.191). Catalysed by UDP-3-O-[3-hydroxymyristoyl] glucosamine N-acyltransferase: lpxD (BG910_05265).
(4) UDP-2,3-bis(3-hydroxytetradecanoyl)glucosamine => Lipid X. UDP-2,3-bis(3-hydroxytetradecanoyl)glucosamine + H2O <=> UMP + Lipid X (R04549, EC 3.6.1.54). Catalysed by UDP-2,3-diacylglucosamine hydrolase: lpxH (BG910_09155).
(5) UDP-2,3-bis(3-hydroxytetradecanoyl)glucosamine + Lipid X => Lipid A disaccharide. UDP-2,3-bis(3-hydroxytetradecanoyl)glucosamine + Lipid X <=> UDP + Lipid A disaccharide (R04606, EC 2.4.1.182). Catalysed by lipid-A-disaccharide synthase: BG910_03685.
(6) Lipid A disaccharide => 2,3,2'3'-Tetrakis(3-hydroxytetradecanoyl)-D-glucosaminyl-1,6-beta-D-glucosamine 1,4'-bisphosphate. ATP + Lipid A disaccharide <=> ADP + 2,3,2'3'-Tetrakis(3-hydroxytetradecanoyl)-D-glucosaminyl-1,6-beta-D-glucosamine 1,4'-bisphosphate (R04657, EC 2.7.1.130). Catalysed by tetraacyldisaccharide 4'-kinase: BG910_02605.
(7) 2,3,2'3'-Tetrakis(3-hydroxytetradecanoyl)-D-glucosaminyl-1,6-beta-D-glucosamine 1,4'-bisphosphate => 3-Deoxy-D-manno-octulosonyl-lipid IV(A). 2,3,2'3'-Tetrakis(3-hydroxytetradecanoyl)-D-glucosaminyl-1,6-beta-D-glucosamine 1,4'-bisphosphate + CMP-3-deoxy-D-manno-octulosonate <=> 3-Deoxy-D-manno-octulosonyl-lipid IV(A) + CMP (R04658, EC 2.4.99.12). Catalysed by 3-deoxy-D-manno-octulosonic-acid transferase: BG910_04630.
(8) 3-Deoxy-D-manno-octulosonyl-lipid IV(A) => KDO2-lipid IVA. 3-Deoxy-D-manno-octulosonyl-lipid IV(A) + CMP-3-deoxy-D-manno-octulosonate <=> KDO2-lipid IVA + CMP (R05074, EC 2.4.99.13). Catalysed by 3-deoxy-D-manno-octulosonic-acid transferase: BG910_04630.
(9) KDO2-lipid IVA => Lauroyl-KDO2-lipid IV(A). Dodecanoyl-[acyl-carrier protein] + KDO2-lipid IVA <=> Lauroyl-KDO2-lipid IV(A) + Acyl-carrier protein (R05146, EC 2.3.1.241). Catalysed by Kdo2-lipid IVA lauroyltransferase/acyltransferase: BG910_09785, BG910_03710.
(10) Lauroyl-KDO2-lipid IV(A) => KDO2-lipid A. Reaction R05075. No gene is listed for this step.

[Further reactions]
- D-Arabinose 5-phosphate => 3-Deoxy-D-manno-octulosonate 8-phosphate. 3-Deoxy-D-manno-octulosonate 8-phosphate + Orthophosphate <=> Phosphoenolpyruvate + D-Arabinose 5-phosphate + H2O (R03254, EC 2.5.1.55). Catalysed by 2-dehydro-3-deoxyphosphooctonate aldolase (KDO 8-P synthase): BG910_00210.
- 3-Deoxy-D-manno-octulosonate 8-phosphate => 3-Deoxy-D-manno-octulosonate. 3-Deoxy-D-manno-octulosonate 8-phosphate + H2O <=> 3-Deoxy-D-manno-octulosonate + Orthophosphate (R03350, EC 3.1.3.45). Catalysed by 3-deoxy-D-manno-octulosonate 8-phosphate phosphatase (KDO 8-P phosphatase): BG910_06670.
- 3-Deoxy-D-manno-octulosonate => CMP-3-deoxy-D-manno-octulosonate. CTP + 3-Deoxy-D-manno-octulosonate <=> Diphosphate + CMP-3-deoxy-D-manno-octulosonate (R03351, EC 2.7.7.38). Catalysed by 3-deoxy-manno-octulosonate cytidylyltransferase (CMP-KDO synthetase): BG910_02595.
- Sedoheptulose 7-phosphate <=> D-glycero-beta-D-manno-Heptose 7-phosphate (R05645, EC 5.3.1.28). Catalysed by D-sedoheptulose 7-phosphate isomerase: BG910_06970.
- D-glycero-beta-D-manno-Heptose 7-phosphate => D-glycero-beta-D-manno-Heptose 1,7-bisphosphate. ATP + D-glycero-beta-D-manno-Heptose 7-phosphate <=> ADP + D-glycero-beta-D-manno-Heptose 1,7-bisphosphate (R05646, EC 2.7.1.167). Catalysed by D-glycero-beta-D-manno-heptose-7-phosphate kinase: rfaE1 (BG910_02570).
- D-glycero-beta-D-manno-Heptose 1,7-bisphosphate => D-glycero-beta-D-manno-Heptose 1-phosphate. D-glycero-beta-D-manno-Heptose 1,7-bisphosphate + H2O <=> D-glycero-beta-D-manno-Heptose 1-phosphate + Orthophosphate (R05647, EC 3.1.3.82). Catalysed by D-glycero-D-manno-heptose 1,7-bisphosphate phosphatase: BG910_07600.
- D-glycero-beta-D-manno-Heptose 1-phosphate => ADP-D-glycero-beta-D-manno-heptose. ATP + D-glycero-beta-D-manno-Heptose 1-phosphate <=> Diphosphate + ADP-D-glycero-beta-D-manno-heptose (R05644, EC 2.7.7.70). Catalysed by D-glycero-beta-D-manno-heptose 1-phosphate adenylyltransferase: BG910_03580.
- ADP-D-glycero-beta-D-manno-heptose <=> ADP-L-glycero-beta-D-manno-heptose (R05176, EC 5.1.3.20). Catalysed by ADP-L-glycero-D-manno-heptose 6-epimerase: rfaD (BG910_02555).
- Sedoheptulose 7-phosphate <=> D-glycero-alpha-D-manno-Heptose 7-phosphate (R09769, EC 5.3.1.28). Catalysed by D-sedoheptulose 7-phosphate isomerase: BG910_06970.
- D-glycero-alpha-D-manno-Heptose 1,7-bisphosphate => D-glycero-alpha-D-manno-Heptose 1-phosphate. D-glycero-alpha-D-manno-Heptose 1,7-bisphosphate + H2O <=> D-glycero-alpha-D-manno-Heptose 1-phosphate + Orthophosphate (R09771, EC 3.1.3.83). Catalysed by D-glycero-D-manno-heptose 1,7-bisphosphate phosphatase: BG910_07600.
- Octadecanoyl-[acyl-carrier protein] + H. pylori KDO2-lipid IVA <=> Stearoyl-KDO2-lipid IVA + Acyl-carrier protein (R12193, EC 2.3.1.-). Catalysed by Kdo2-lipid IVA lauroyltransferase/acyltransferase: BG910_09785, BG910_03710.
- D-Arabinose 5-phosphate <=> D-Ribulose 5-phosphate (R01530, EC 5.3.1.13). Catalysed by arabinose-5-phosphate isomerase: BG910_06675.
- 3-Deoxy-D-manno-octulosonyl-lipid IV(A) + CMP-3-deoxy-D-manno-octulosonate <=> Di[3-deoxy-D-manno-octulosonyl]-lipid IV(A) + CMP (R06285, EC 2.4.99.13). Catalysed by 3-deoxy-D-manno-octulosonic-acid transferase: BG910_04630.

[Other genes on the map]
- waaC (BG910_05880): lipopolysaccharide heptosyltransferase I [K02841; EC 2.4.99.23]
- waaF (BG910_01160): lipopolysaccharide heptosyltransferase II [K02843; EC 2.4.99.24]
- rfaQ (BG910_07470): putative lipopolysaccharide heptosyltransferase III [K02849; EC 2.4.99.25]

Name of this pathway: Lipopolysaccharide biosynthesis - Neisseria chenwenguii
KEGG pathway nei00540
Class: Metabolism > Glycan biosynthesis and metabolism
